Pathway: Ribosome - Cololabis saira (Pacific saury)
KEGG pathway csai03010
Organism: Cololabis saira (Pacific saury) (Eukaryotes > Animals > Fishes > other Teleostei)
Projected from a reference pathway through KEGG orthologs, so not all of it need apply to this organism.
Class: Genetic Information Processing > Translation

[Genes]
mrpl1 (133451532): large subunit ribosomal protein L1 [K02863]
mrpl10 (133419880): large subunit ribosomal protein L10 [K02864]
rpl10a (133457235): large subunit ribosomal protein L10Ae [K02865]
rpl10 (133456886): large subunit ribosomal protein L10e [K02866]
mrpl11 (133447088): large subunit ribosomal protein L11 [K02867]
rpl11 (133460643): large subunit ribosomal protein L11e [K02868]
rpl12 (133421996): large subunit ribosomal protein L12e [K02870]
rpl13a (133461910): large subunit ribosomal protein L13Ae [K02872]
rpl13 (133462157): large subunit ribosomal protein L13e [K02873]
rpl14 (133461156): large subunit ribosomal protein L14e [K02875]
mrpl15 (133423067): large subunit ribosomal protein L15 [K02876]
rpl15 (133461255): large subunit ribosomal protein L15e [K02877]
mrpl16 (133460941): large subunit ribosomal protein L16 [K02878]
mrpl17 (133436436): large subunit ribosomal protein L17 [K02879]
rpl17 (133455488): large subunit ribosomal protein L17e [K02880]
mrpl18 (133446961): large subunit ribosomal protein L18 [K02881]
rpl18a (133424467): large subunit ribosomal protein L18Ae [K02882]
rpl18 (133433177): large subunit ribosomal protein L18e [K02883]
133418879: large subunit ribosomal protein L19e [K02885]
rpl19 (133421496): large subunit ribosomal protein L19e [K02885]
mrpl2 (133463837): large subunit ribosomal protein L2 [K02886]
mrpl20 (133449341): large subunit ribosomal protein L20 [K02887]
mrpl21 (133454287): large subunit ribosomal protein L21 [K02888]
rpl21 (133423037): large subunit ribosomal protein L21e [K02889]
mrpl22 (133459306): large subunit ribosomal protein L22 [K02890]
rpl22l1 (133423151): large subunit ribosomal protein L22e [K02891]
rpl22 (133448433): large subunit ribosomal protein L22e [K02891]
133456304: large subunit ribosomal protein L22e [K02891]
mrpl23 (133444694): large subunit ribosomal protein L23 [K02892]
rpl23a (133460271): large subunit ribosomal protein L23Ae [K02893]
rpl23 (133422242): large subunit ribosomal protein L23e [K02894]
mrpl24 (133461428): large subunit ribosomal protein L24 [K02895]
rsl24d1 (133444152): large subunit ribosomal protein L24e [K02896]
rpl24 (133445841): large subunit ribosomal protein L24e [K02896]
rpl26 (133446825): large subunit ribosomal protein L26e [K02898]
mrpl27 (133419479): large subunit ribosomal protein L27 [K02899]
rpl27a (133443672): large subunit ribosomal protein L27Ae [K02900]
rpl27 (133422672): large subunit ribosomal protein L27e [K02901]
mrpl28 (133442374): large subunit ribosomal protein L28 [K02902]
rpl28 (133454967): large subunit ribosomal protein L28e [K02903]
rpl29 (133448274): large subunit ribosomal protein L29e [K02905]
mrpl3 (133461106): large subunit ribosomal protein L3 [K02906]
mrpl30 (133446548): large subunit ribosomal protein L30 [K02907]
rpl30 (133461482): large subunit ribosomal protein L30e [K02908]
rpl31 (133425343): large subunit ribosomal protein L31e [K02910]
mrpl32 (133440897): large subunit ribosomal protein L32 [K02911]
rpl32 (133457071): large subunit ribosomal protein L32e [K02912]
mrpl33 (133462903): large subunit ribosomal protein L33 [K02913]
mrpl34 (133452029): large subunit ribosomal protein L34 [K02914]
rpl34 (133420151): large subunit ribosomal protein L34e [K02915]
mrpl35 (133462067): large subunit ribosomal protein L35 [K02916]
rpl35a (133442089): large subunit ribosomal protein L35Ae [K02917]
rpl35 (133451225): large subunit ribosomal protein L35e [K02918]
rpl36 (133457670): large subunit ribosomal protein L36e [K02920]
rpl37a (133452135): large subunit ribosomal protein L37Ae [K02921]
rpl37 (133454963): large subunit ribosomal protein L37e [K02922]
rpl39 (133447633): large subunit ribosomal protein L39e [K02924]
133421990: large subunit ribosomal protein L3e [K02925]
rpl3 (133422653): large subunit ribosomal protein L3e [K02925]
mrpl4 (133448693): large subunit ribosomal protein L4 [K02926]
uba52 (133458563): ubiquitin-60S ribosomal protein L40 [K02927]
rpl36a (133447186): large subunit ribosomal protein L44e [K02929]
rpl4 (133444195): large subunit ribosomal protein L4e [K02930]
rpl6 (133450695): large subunit ribosomal protein L6e [K02934]
mrpl12 (133421721): large subunit ribosomal protein L7/L12 [K02935]
rpl7 (133423205): large subunit ribosomal protein L7e [K02937]
mrpl9 (133461439): large subunit ribosomal protein L9 [K02939]
rpl9 (133451163): large subunit ribosomal protein L9e [K02940]
rplp0 (133448846): large subunit ribosomal protein LP0 [K02941]
rplp1 (133461235): large subunit ribosomal protein LP1 [K02942]
rps10 (133448406): small subunit ribosomal protein S10e [K02947]
mrps11 (133421815): small subunit ribosomal protein S11 [K02948]
rps11 (133421462): small subunit ribosomal protein S11e [K02949]
mrps12 (133440565): small subunit ribosomal protein S12 [K02950]
rps12 (133418462): small subunit ribosomal protein S12e [K02951]
rps13 (133443680): small subunit ribosomal protein S13e [K02953]
mrps14 (133452703): small subunit ribosomal protein S14 [K02954]
rps14 (133460006): small subunit ribosomal protein S14e [K02955]
mrps15 (133436924): small subunit ribosomal protein S15 [K02956]
rps15a (133445346): small subunit ribosomal protein S15Ae [K02957]
rps15 (133452917): small subunit ribosomal protein S15e [K02958]
mrps16 (133449412): small subunit ribosomal protein S16 [K02959]
rps16 (133424249): small subunit ribosomal protein S16e [K02960]
mrps17 (133460259): small subunit ribosomal protein S17 [K02961]
zgc:114188 (133444064): small subunit ribosomal protein S17e [K02962]
133459330: small subunit ribosomal protein S17e [K02962]
mrps18c (133455495): small subunit ribosomal protein S18 [K02963]
mrps18a (133464867): small subunit ribosomal protein S18 [K02963]
rps18 (133461304): small subunit ribosomal protein S18e [K02964]
rps19 (133436582): small subunit ribosomal protein S19e [K02966]
133461418: small subunit ribosomal protein S19e [K02966]
mrps2 (133454583): small subunit ribosomal protein S2 [K02967]
rps20 (133423175): small subunit ribosomal protein S20e [K02969]
mrps21 (133461019): small subunit ribosomal protein S21 [K02970]
rps21 (133456975): small subunit ribosomal protein S21e [K02971]
rps23 (133449332): small subunit ribosomal protein S23e [K02973]
rps24 (133463704): small subunit ribosomal protein S24e [K02974]
133448758: small subunit ribosomal protein S26e [K02976]
rps27a (133463736): ubiquitin-40S ribosomal protein S27a [K02977]
rps27.2 (133432602): small subunit ribosomal protein S27e [K02978]
rps27l (133444221): small subunit ribosomal protein S27e [K02978]
133458392: small subunit ribosomal protein S27e [K02978]
rps27.1 (133461348): small subunit ribosomal protein S27e [K02978]
rps28 (133452032): small subunit ribosomal protein S28e [K02979]
rps2 (133421504): small subunit ribosomal protein S2e [K02981]
faua (133418315): small subunit ribosomal protein S30e [K02983]
rps3a (133441139): small subunit ribosomal protein S3Ae [K02984]
rps3 (133442026): small subunit ribosomal protein S3e [K02985]
rps4x (133419957): small subunit ribosomal protein S4e [K02987]
mrps5 (133463262): small subunit ribosomal protein S5 [K02988]
rps5 (133461315): small subunit ribosomal protein S5e [K02989]
mrps6 (133463741): small subunit ribosomal protein S6 [K02990]
rps6 (133459288): small subunit ribosomal protein S6e [K02991]
mrps7 (133421371): small subunit ribosomal protein S7 [K02992]
rps7 (133464638): small subunit ribosomal protein S7e [K02993]
mrps9 (133424944): small subunit ribosomal protein S9 [K02996]
rps9 (133433455): small subunit ribosomal protein S9e [K02997]
rpsa (133421793): small subunit ribosomal protein SAe [K02998]
133446923: small ribosomal subunit protein RACK1 [K14753]
mrpl58 (133419241): peptidyl-tRNA hydrolase ICT1 (large subunit ribosomal protein L58) [K15033; EC 3.1.1.29]
aurkaip1 (133456290): aurora kinase A-interacting protein (small subunit ribosomal protein S38) [K16830]
mrps22 (133441581): small subunit ribosomal protein S22 [K17401]
mrps23 (133442226): small subunit ribosomal protein S23 [K17402]
mrps24 (133455132): small subunit ribosomal protein S24 [K17403]
mrps26 (133462302): small subunit ribosomal protein S26 [K17405]
mrps27 (133450623): small subunit ribosomal protein S27 [K17406]
mrps28 (133453033): small subunit ribosomal protein S28 [K17407]
dap3 (133432576): small subunit ribosomal protein S29 [K17408]
mrps30 (133450737): small subunit ribosomal protein S30 [K17409]
mrps31 (133459690): small subunit ribosomal protein S31 [K17410]
mrps33 (133424191): small subunit ribosomal protein S33 [K17411]
mrps34 (133422048): small subunit ribosomal protein S34 [K17412]
mrps35 (133443833): small subunit ribosomal protein S35 [K17413]
kgd4 (133450646): small subunit ribosomal protein S36 [K17414]
mrpl37 (133452941): large subunit ribosomal protein L37 [K17418]
mrpl38 (133419009): large subunit ribosomal protein L38 [K17419]
mrpl39 (133424966): large subunit ribosomal protein L39 [K17420]
mrpl41 (133450798): large subunit ribosomal protein L41 [K17422]
mrpl42 (133424008): large subunit ribosomal protein L42 [K17423]
mrpl43 (133418907): large subunit ribosomal protein L43 [K17424]
mrpl44 (133442311): large subunit ribosomal protein L44 [K17425; EC 3.1.26.-]
mrpl46 (133464813): large subunit ribosomal protein L46 [K17427]
mrpl47 (133458465): large subunit ribosomal protein L47 [K17428]
mrpl48 (133420267): large subunit ribosomal protein L48 [K17429]
mrpl49 (133456294): large subunit ribosomal protein L49 [K17430]
mrpl51 (133434790): large subunit ribosomal protein L51 [K17432]
mrpl52 (133420338): large subunit ribosomal protein L52 [K17433]
mrpl54 (133457794): large subunit ribosomal protein L54 [K17435]
mrpl55 (133457998): large subunit ribosomal protein L55 [K17436]
ptcd3 (133447691): pentatricopeptide repeat domain-containing protein 3 (small subunit ribosomal protein S39) [K17659]
